UDP-N-acetyl-alpha-D-glucosamine biosynthesis in Ruegeria atlantica

Class: Nucleotide-sugar biosynthesis. Proteins placed by automatic annotation (unreviewed entries).

Sub-pathway: UDP-N-acetyl-alpha-D-glucosamine from N-acetyl-alpha-D-glucosamine 1-phosphate
Step 1 of 1: UDP-N-acetylglucosamine diphosphorylase (EC 2.7.7.23); glucosamine-1-phosphate N-acetyltransferase (EC 2.3.1.157). Genes: glmU (RUM4293_03296, A0A0P1E870)
  N-acetyl-alpha-D-glucosamine 1-phosphate + UTP + H(+) = UDP-N-acetyl-alpha-D-glucosamine + diphosphate [RHEA:13509]
  alpha-D-glucosamine 1-phosphate + acetyl-CoA = N-acetyl-alpha-D-glucosamine 1-phosphate + CoA + H(+) [RHEA:13725]
